Organism: Algibacter luteus HNIBRBA226, genome GCF_030344935.1 (Bacteroidota); 7 of 10 orthologous groups of one pathway present.

- ThrA, Homoserine dehydrogenase (COG0460; EC 1.1.1.3): O5O44_RS09140 (WP_289194074.1, 814 aa), O5O44_RS15735 (WP_289195157.1, 1132 aa)
  (1) L-homoserine + NAD(+) = L-aspartate 4-semialdehyde + NADH + H(+). (2) L-homoserine + NADP(+) = L-aspartate 4-semialdehyde + NADPH + H(+)
- MetC, Cystathionine gamma-synthase (COG0626; EC 2.5.1.48): O5O44_RS02280 (WP_289195572.1, 379 aa), O5O44_RS10610 (WP_289194331.1, 400 aa), O5O44_RS15730 (WP_289195156.1, 390 aa)
  O-succinyl-L-homoserine + L-cysteine = L,L-cystathionine + succinate + H(+)
- MET2, Homoserine O-acetyltransferase (COG2021; EC 2.3.1.31): O5O44_RS15735 (WP_289195157.1, 1132 aa)
  L-homoserine + acetyl-CoA = O-acetyl-L-homoserine + CoA
- MET17, O-acetylhomoserine sulfhydrylase (COG2873; EC 2.5.1.49): O5O44_RS15740 (WP_289195158.1, 424 aa)
  O-acetyl-L-homoserine + methanethiol = L-methionine + acetate + H(+)
- MetH1, Methionine synthase I (cobalamin-dependent), methyltransferase domain (COG0646; EC 2.1.1.13): O5O44_RS15670 (WP_289195148.1, 335 aa)
  (6S)-5-methyl-5,6,7,8-tetrahydrofolate + L-homocysteine = (6S)-5,6,7,8-tetrahydrofolate + L-methionine
- MetH2, Methionine synthase I, cobalamin-binding domain (COG1410; EC 2.1.1.13): O5O44_RS15665 (WP_289195147.1, 890 aa)
  (6S)-5-methyl-5,6,7,8-tetrahydrofolate + L-homocysteine = (6S)-5,6,7,8-tetrahydrofolate + L-methionine
- MetK, S-adenosylmethionine synthetase (COG0192; EC 2.5.1.6): O5O44_RS15910 (WP_289195180.1, 417 aa)
  L-methionine + ATP + H2O = S-adenosyl-L-methionine + phosphate + diphosphate
Not found in this genome: MetA (COG1897), MetE (COG0620), MetK2 (COG1812)

Pathway or system: Methionine biosynthesis.
